Valine, leucine, and isoleucine metabolism in Mucilaginibacter polytrichastri RG4 7
Subsystem of EMBL GEMs Mucilaginibacter polytrichastri RG4 7, a genome-scale metabolic model of Mucilaginibacter polytrichastri RG4 7. It holds 19 reactions and 14 genes.
The model file names no subsystems; reactions are grouped by the subsystem or pathway that their identifiers have in BiGG, VMH, KEGG or MetaCyc, so a group may be only a fragment of its pathway.

1. 3-hydroxyisobutyryl-CoA hydrolase (3HBCOAHL), EC 3.1.2.4
   H2O + (S)-3-Hydroxyisobutyryl-CoA -> CoA + H+ + 3-Hydroxy-2-methylpropanoate  (cytosol)

2. Acetolactate synthase (ACLS), EC 2.2.1.6
   H+ + 2 Pyruvate -> (S)-2-Acetolactate + CO2  (cytosol)
   Genes: WP_074490367.1 and WP_074490368.1

3. Ketol-acid reductoisomerase (2,3-dihydroxy-3-methylbutanoate) (KARA1), EC 1.1.1.86
   (R)-2,3-Dihydroxy-3-methylbutanoate + NADP+ <-> (S)-2-Acetolactate + H+ + NADPH  (cytosol)

4. Acyl CoA dehydrogenase  isobutyryl CoA (ACOADH2), EC 1.3.99.2
   O2 + 2 Isobutyryl-CoA -> 2 H2O + 2 2-Methylprop-2-enoyl-CoA  (cytosol)
   Genes: WP_074489525.1

5. Dihydroxy-acid dehydratase (2,3-dihydroxy-3-methylbutanoate) (DHAD1), EC 4.2.1.9
   (R)-2,3-Dihydroxy-3-methylbutanoate -> 3-Methyl-2-oxobutanoate + H2O  (cytosol)
   Genes: WP_074489080.1 or WP_074490365.1

6. 2-isopropylmalate synthase (IPPS), EC 2.3.3.13
   3-Methyl-2-oxobutanoate + Acetyl-CoA + H2O -> 3-Carboxy-3-hydroxy-4-methylpentanoate + CoA + H+  (cytosol)
   Genes: WP_074490375.1

7. 2-isopropylmalate hydratase (IPPMIb), EC 4.2.1.33
   2-Isopropylmaleate + H2O <-> 3-Carboxy-3-hydroxy-4-methylpentanoate  (cytosol)
   Genes: WP_074490369.1 and WP_074490371.1

8. Valine dehydrogenase (VALDHr), EC 1.4.1.23, 1.4.1.9
   H2O + NAD+ + L-Valine <-> 3-Methyl-2-oxobutanoate + H+ + NADH + Ammonium  (cytosol)
   Genes: WP_074488282.1

9. Valine transaminase (VALTA), EC 2.6.1.6
   2-Oxoglutarate + L-Valine <-> 3-Methyl-2-oxobutanoate + L-Glutamate  (cytosol)
   Genes: WP_074488161.1 or WP_074492668.1

10. Isoleucine transaminase (ILETA), EC 2.6.1.42
   2-Oxoglutarate + L-Isoleucine <-> (S)-3-Methyl-2-oxopentanoate + L-Glutamate  (cytosol)
   Genes: WP_074488161.1 or WP_074492668.1

11. Leucine transaminase (LEUTA), EC 2.6.1.67
   2-Oxoglutarate + L-Leucine <-> 4-Methyl-2-oxopentanoate + L-Glutamate  (cytosol)
   Genes: WP_074488161.1 or WP_074492668.1

12. L leucine dehydrogenase (LLEUDr), EC 1.4.1.9
   H2O + L-Leucine + NAD+ <-> 4-Methyl-2-oxopentanoate + H+ + NADH + Ammonium  (cytosol)
   Genes: WP_074488282.1

13. 3-isopropylmalate dehydrogenase (IPMD), EC 1.1.1.85
   3-Carboxy-2-hydroxy-4-methylpentanoate + NAD+ -> 3-Carboxy-4-methyl-2-oxopentanoate + H+ + NADH  (cytosol)
   Genes: WP_074490373.1

14. 2-Oxo-4-methyl-3-carboxypentanoate decarboxylation (OMCDC), EC 1.1.1.85
   3-Carboxy-4-methyl-2-oxopentanoate + H+ -> 4-Methyl-2-oxopentanoate + CO2  (cytosol)
   Genes: none (spontaneous)

15. 3-isopropylmalate dehydratase (IPPMIa), EC 4.2.1.33
   3-Carboxy-2-hydroxy-4-methylpentanoate <-> 2-Isopropylmaleate + H2O  (cytosol)
   Genes: WP_074490369.1 and WP_074490371.1

16. L-threonine deaminase (THRD_L), EC 4.3.1.19
   L-Threonine -> 2-Oxobutanoate + Ammonium  (cytosol)
   Genes: WP_074490376.1 or WP_074492651.1

17. 2-aceto-2-hydroxybutanoate synthase (ACHBS), EC 2.2.1.6
   2-Oxobutanoate + H+ + Pyruvate -> (S)-2-Aceto-2-hydroxybutanoate + CO2  (cytosol)
   Genes: WP_074490367.1 and WP_074490368.1

18. Ketol-acid reductoisomerase (2-Acetolactate) (KARA2), EC 1.1.1.86
   (S)-2-Aceto-2-hydroxybutanoate + H+ + NADPH <-> (R)-2,3-Dihydroxy-3-methylpentanoate + NADP+  (cytosol)

19. Dihydroxy-acid dehydratase (2,3-dihydroxy-3-methylpentanoate) (DHAD2), EC 4.2.1.9
   (R)-2,3-Dihydroxy-3-methylpentanoate -> (S)-3-Methyl-2-oxopentanoate + H2O  (cytosol)
   Genes: WP_074489080.1 or WP_074490365.1